MapMan bin: Protein biosynthesis > ribosome biogenesis > large ribosomal subunit (LSU) > LSU processome > pre-60S ribosomal subunit nuclear assembly > PES-BOP1-WDR12 (PeBoW) complex > component BOP1
Species: Citrus clementina
Database: MapMan bin assignment (PLAZA 5.0)
Identifier: 17.1.2.2.1.10.2
Parent bin: Protein biosynthesis > ribosome biogenesis > large ribosomal subunit (LSU) > LSU processome > pre-60S ribosomal subunit nuclear assembly > PES-BOP1-WDR12 (PeBoW) complex

Genes assigned to this bin (1):
- LOC18041700 (ribosome biogenesis protein BOP1 homolog)
